A KEGG organism pathway
Organism: Mycolicibacterium alvei (Prokaryotes > Bacteria > Actinomycetota > Mycolicibacterium)
Genes are placed on KEGG's reference pathway by orthology. The organism may not use every step.
Only part of this genome's gene assignments is listed here.

## Reaction sequence 1
(1) Ammonia => L-Glutamine. ATP + L-Glutamate + Ammonia <=> ADP + Orthophosphate + L-Glutamine (R00253, EC 6.3.1.2). Catalysed by glutamine synthetase: glnA_1 (MALV_02580), glnA_2 (MALV_02660), MALV_14100.
(2) L-Glutamine => Carbamoyl phosphate. 2 ATP + L-Glutamine + HCO3- + H2O <=> 2 ADP + Orthophosphate + L-Glutamate + Carbamoyl phosphate (R00575, EC 6.3.5.5). Catalysed by carbamoyl-phosphate synthase large subunit: carB (MALV_10780); carbamoyl-phosphate synthase small subunit: carA (MALV_10790).
(3) Carbamoyl phosphate => L-Citrulline. Carbamoyl phosphate + L-Ornithine <=> Orthophosphate + L-Citrulline (R01398, EC 2.1.3.3). Catalysed by ornithine carbamoyltransferase: argF (MALV_04860).
(4) L-Citrulline => N-(L-Arginino)succinate. ATP + L-Citrulline + L-Aspartate <=> AMP + Diphosphate + N-(L-Arginino)succinate (R01954, EC 6.3.4.5). Catalysed by argininosuccinate synthase: argG (MALV_04880).
(5) N-(L-Arginino)succinate => L-Arginine. N-(L-Arginino)succinate <=> Fumarate + L-Arginine (R01086, EC 4.3.2.1). Catalysed by argininosuccinate lyase: argH (MALV_04890).
(6) L-Arginine => CO2 + Ammonia. L-Arginine + 2 H2O <=> L-Ornithine + CO2 + 2 Ammonia (R13308, EC 3.5.3.27). Catalysed by arginine dihydrolase: MALV_24410.

## Reaction sequence 2
(1) L-Glutamate => N-Acetyl-L-glutamate. Acetyl-CoA + L-Glutamate <=> CoA + N-Acetyl-L-glutamate (R00259, EC 2.3.1.1). Catalysed by amino-acid N-acetyltransferase: MALV_13070; glutamate N-acetyltransferase / amino-acid N-acetyltransferase: argJ (MALV_04830); N-acetylglutamate synthase: MALV_28800.
(2) N-Acetyl-L-glutamate => N-Acetyl-L-glutamate 5-phosphate. ATP + N-Acetyl-L-glutamate <=> ADP + N-Acetyl-L-glutamate 5-phosphate (R02649, EC 2.7.2.8). Catalysed by acetylglutamate kinase: argB (MALV_04840).
(3) N-Acetyl-L-glutamate 5-phosphate => N-Acetyl-L-glutamate 5-semialdehyde. N-Acetyl-L-glutamate 5-semialdehyde + Orthophosphate + NADP+ <=> N-Acetyl-L-glutamate 5-phosphate + NADPH + H+ (R03443, EC 1.2.1.38). Catalysed by N-acetyl-gamma-glutamyl-phosphate reductase: argC (MALV_04820).
(4) N-Acetyl-L-glutamate 5-semialdehyde => N-Acetylornithine. N-Acetylornithine + 2-Oxoglutarate <=> N-Acetyl-L-glutamate 5-semialdehyde + L-Glutamate (R02283, EC 2.6.1.11). Catalysed by acetylornithine/N-succinyldiaminopimelate aminotransferase: argD (MALV_04850).
(5) N-Acetylornithine <=> L-Ornithine. N-Acetylornithine + L-Glutamate <=> L-Ornithine + N-Acetyl-L-glutamate (R02282, EC 2.3.1.35). Catalysed by glutamate N-acetyltransferase / amino-acid N-acetyltransferase: argJ.

## Further reactions
L-Glutamate <=> Ammonia. L-Glutamate + NAD+ + H2O <=> 2-Oxoglutarate + Ammonia + NADH + H+ (R00243, EC 1.4.1.2). Catalysed by glutamate dehydrogenase: gdh (MALV_54500).
L-Glutamate <=> Ammonia. L-Glutamate + NADP+ + H2O <=> 2-Oxoglutarate + Ammonia + NADPH + H+ (R00248, EC 1.4.1.4). Catalysed by glutamate dehydrogenase (NADP+): MALV_46960.
L-Arginine <=> L-Citrulline. L-Arginine + H2O <=> L-Citrulline + Ammonia (R00552, EC 3.5.3.6). Catalysed by arginine deiminase: arcA (MALV_46890).
L-Glutamine => Ammonia. L-Glutamine + H2O <=> L-Glutamate + Ammonia (R00256, EC 3.5.1.2, 6.3.5.5). Catalysed by glutaminase: glsA (MALV_51170); carbamoyl-phosphate synthase large subunit: carB; carbamoyl-phosphate synthase small subunit: carA; phosphoribosylformylglycinamidine synthase subunit PurQ / glutaminase: purQ (MALV_43920).
Urea <=> Urea-1-carboxylate. ATP + Urea + HCO3- <=> ADP + Orthophosphate + Urea-1-carboxylate (R00774, EC 6.3.4.6). Catalysed by urea/guanidine carboxylase: MALV_17480.
Urea-1-carboxylate => CO2. Urea-1-carboxylate + H2O <=> 2 CO2 + 2 Ammonia (R00005, EC 3.5.1.54). Catalysed by allophanate hydrolase: atzF (MALV_17470).
Urea => Ammonia + HCO3-. Urea + 2 H2O <=> HCO3- + 2 Ammonia (R13420, EC 3.5.1.5). Catalysed by urease subunit alpha: ureC (MALV_06210); urease subunit beta: ureB (MALV_06200); urease subunit gamma: ureA (MALV_06190).
2-Oxoglutarate => L-Glutamate. L-Alanine + 2-Oxoglutarate <=> Pyruvate + L-Glutamate (R00258, EC 2.6.1.2). Catalysed by alanine-synthesizing transaminase: MALV_30600.

The pathway described above: Arginine biosynthesis - Mycolicibacterium alvei
KEGG pathway malv00220
Class: Metabolism > Amino acid metabolism

## Modules complete in this genome
Ornithine biosynthesis, glutamate => ornithine (M00028)
Arginine biosynthesis, ornithine => arginine (M00844)
Ornithine-ammonia cycle (M00978)
